Organism: Sphingomicrobium lutaoense. Proteins placed by automatic annotation (unreviewed entries).

Sub-pathway: IMP from 5-formamido-1-(5-phospho-D-ribosyl)imidazole-4-carboxamide
Step 1 of 1: IMP cyclohydrolase (EC 3.5.4.10); phosphoribosylaminoimidazolecarboxamide formyltransferase (EC 2.1.2.3). Genes: purH (FHS50_001817, A0A839Z524)
  IMP + H2O = 5-formamido-1-(5-phospho-D-ribosyl)imidazole-4-carboxamide [RHEA:18445]
  (6R)-10-formyltetrahydrofolate + 5-amino-1-(5-phospho-beta-D-ribosyl)imidazole-4-carboxamide = 5-formamido-1-(5-phospho-D-ribosyl)imidazole-4-carboxamide + (6S)-5,6,7,8-tetrahydrofolate [RHEA:22192]

Sub-pathway: N(1)-(5-phospho-D-ribosyl)glycinamide from 5-phospho-alpha-D-ribose 1-diphosphate
Step 1 of 2: amidophosphoribosyltransferase (EC 2.4.2.14). Genes: purF (FHS50_000312, A0A839YVQ8)
  5-phospho-beta-D-ribosylamine + L-glutamate + diphosphate = 5-phospho-alpha-D-ribose 1-diphosphate + L-glutamine + H2O [RHEA:14905]
Step 2 of 2: phosphoribosylamine--glycine ligase (EC 6.3.4.13). Genes: purD (FHS50_001643, A0A839YWJ7)
  5-phospho-beta-D-ribosylamine + glycine + ATP = N(1)-(5-phospho-beta-D-ribosyl)glycinamide + ADP + phosphate + H(+) [RHEA:17453]

Sub-pathway: N(2)-formyl-N(1)-(5-phospho-D-ribosyl)glycinamide from N(1)-(5-phospho-D-ribosyl)glycinamide (10-formyl THF route)
Step 1 of 1: phosphoribosylglycinamide formyltransferase 1 (EC 2.1.2.2). Genes: purN (FHS50_000639, A0A839YX51)
  N(1)-(5-phospho-beta-D-ribosyl)glycinamide + (6R)-10-formyltetrahydrofolate = N(2)-formyl-N(1)-(5-phospho-beta-D-ribosyl)glycinamide + (6S)-5,6,7,8-tetrahydrofolate + H(+) [RHEA:15053]

Sub-pathway: N(2)-formyl-N(1)-(5-phospho-D-ribosyl)glycinamide from N(1)-(5-phospho-D-ribosyl)glycinamide (formate route)
Step 1 of 1: phosphoribosylglycinamide formyltransferase 2 (EC 6.3.1.21). Genes: purT (FHS50_002062, A0A839Z308)
  N(1)-(5-phospho-beta-D-ribosyl)glycinamide + formate + ATP = N(2)-formyl-N(1)-(5-phospho-beta-D-ribosyl)glycinamide + ADP + phosphate + H(+) [RHEA:24829]

Sub-pathway: 5-amino-1-(5-phospho-D-ribosyl)imidazole from N(2)-formyl-N(1)-(5-phospho-D-ribosyl)glycinamide
Step 1 of 2: phosphoribosylformylglycinamidine synthase (EC 6.3.5.3). Genes: purS (FHS50_001279, A0A839YZ44), purL (FHS50_001393, A0A839Z114)
  N(2)-formyl-N(1)-(5-phospho-beta-D-ribosyl)glycinamide + L-glutamine + ATP + H2O = 2-formamido-N(1)-(5-O-phospho-beta-D-ribosyl)acetamidine + L-glutamate + ADP + phosphate + H(+) [RHEA:17129]
Step 1 of 2: phosphoribosylformylglycinamidine synthase (EC 6.3.5.3); glutaminase (EC 3.5.1.2). Genes: purQ (FHS50_001280, A0A839Z2I1)
  N(2)-formyl-N(1)-(5-phospho-beta-D-ribosyl)glycinamide + L-glutamine + ATP + H2O = 2-formamido-N(1)-(5-O-phospho-beta-D-ribosyl)acetamidine + L-glutamate + ADP + phosphate + H(+) [RHEA:17129]
  L-glutamine + H2O = L-glutamate + NH4(+) [RHEA:15889]
Step 2 of 2: phosphoribosylformylglycinamidine cyclo-ligase (EC 6.3.3.1). Genes: purM (FHS50_000640, A0A839Z0P2)
  2-formamido-N(1)-(5-O-phospho-beta-D-ribosyl)acetamidine + ATP = 5-amino-1-(5-phospho-beta-D-ribosyl)imidazole + ADP + phosphate + H(+) [RHEA:23032]

Sub-pathway: 5-amino-1-(5-phospho-D-ribosyl)imidazole-4-carboxylate from 5-amino-1-(5-phospho-D-ribosyl)imidazole (N5-CAIR route)
Step 1 of 2: 5-(carboxyamino)imidazole ribonucleotide synthase (EC 6.3.4.18). Genes: purK (FHS50_002073, A0A839YXU6)
  5-amino-1-(5-phospho-beta-D-ribosyl)imidazole + hydrogencarbonate + ATP = 5-carboxyamino-1-(5-phospho-D-ribosyl)imidazole + ADP + phosphate + 2 H(+) [RHEA:19317]
Step 2 of 2: 5-(carboxyamino)imidazole ribonucleotide mutase (EC 5.4.99.18). Genes: purE (FHS50_002072, A0A839Z320)
  5-carboxyamino-1-(5-phospho-D-ribosyl)imidazole + H(+) = 5-amino-1-(5-phospho-D-ribosyl)imidazole-4-carboxylate [RHEA:13193]

Sub-pathway: 5-amino-1-(5-phospho-D-ribosyl)imidazole-4-carboxamide from 5-amino-1-(5-phospho-D-ribosyl)imidazole-4-carboxylate
Step 1 of 2: phosphoribosylaminoimidazolesuccinocarboxamide synthase (EC 6.3.2.6). Genes: purC (FHS50_000379, A0A839YWF0)
  5-amino-1-(5-phospho-D-ribosyl)imidazole-4-carboxylate + L-aspartate + ATP = (2S)-2-[5-amino-1-(5-phospho-beta-D-ribosyl)imidazole-4-carboxamido]succinate + ADP + phosphate + 2 H(+) [RHEA:22628]
Step 2 of 2: adenylosuccinate lyase (EC 4.3.2.2). Genes: FHS50_001100 (A0A839Z218)
  (2S)-2-[5-amino-1-(5-phospho-beta-D-ribosyl)imidazole-4-carboxamido]succinate = 5-amino-1-(5-phospho-beta-D-ribosyl)imidazole-4-carboxamide + fumarate [RHEA:23920]
  N(6)-(1,2-dicarboxyethyl)-AMP = fumarate + AMP [RHEA:16853]

Pathway: IMP biosynthesis via de novo pathway (purine metabolism) in Sphingomicrobium lutaoense.
